Predicted complex DENND6A-DENND6B-RPS6KC1
Organism: Homo sapiens
Complex Portal accession: CPX-14406

Components:
1. DENND6A (Protein DENND6A, UniProt Q8IWF6)
2. DENND6B (Protein DENND6B, UniProt Q8NEG7)
3. RPS6KC1 (Inactive ribosomal protein S6 kinase delta-1, UniProt Q96S38)

hu.MAP: huMAP3_00548.1
Evidence: machine learning method evidence used in automatic assertion (ECO:0008004)